# Fsd1
Organism: Rattus norvegicus (translated from human by orthology)
Identifier: A0A9K3Y875

Regulation collected from pathway and interaction resources:
1. Cdk5 (Cyclin-dependent kinase 5) acts on Fsd1 [HPRD, PhosphoPoint; PMID 12154070]
2. Binding partners, no direction known: A0A8I6A2T7 [HPRD, SPIKE; PMID 16169070]; Nap1l1 [HPRD, SPIKE; PMID 16169070]